Fatty acid biosynthesis in Mycolicibacterium thermoresistibile ATCC 19527

Class: Lipid metabolism. Proteins placed by automatic annotation (unreviewed entries).

Other members. Genes: acpP (KEK_05872, G7CDW6), KEK_14783 (G7CH64)
